Ethanolamine degradation in Lutispora thermophila DSM 19022

Class: Amine and polyamine degradation. Proteins placed by automatic annotation (unreviewed entries).

Member: ethanolamine ammonia-lyase (EC 4.3.1.7). Genes: eutB (SAMN02745176_01982, A0A1M6FII9), eutC (SAMN02745176_01983, A0A1M6FIN5)
  ethanolamine = acetaldehyde + NH4(+) [RHEA:15313]
